Protoporphyrin-IX biosynthesis in Legionella donaldsonii

Class: Porphyrin-containing compound metabolism. Proteins placed by automatic annotation (unreviewed entries).

Sub-pathway: 5-aminolevulinate from L-glutamyl-tRNA(Glu)
Step 1 of 2: glutamyl-tRNA reductase (EC 1.2.1.70). Genes: hemA (NCTC13292_00837, A0A378J0J3)
  (S)-4-amino-5-oxopentanoate + tRNA(Glu) + NADP(+) = L-glutamyl-tRNA(Glu) + NADPH + H(+) [RHEA:12344]
Step 2 of 2: glutamate-1-semialdehyde 2,1-aminomutase (EC 5.4.3.8). Genes: hemL_2 (NCTC13292_01511, A0A378J4Z4)
  (S)-4-amino-5-oxopentanoate = 5-aminolevulinate [RHEA:14265]

Sub-pathway: coproporphyrinogen-III from 5-aminolevulinate
Step 1 of 4: porphobilinogen synthase (EC 4.2.1.24). Genes: hemB (NCTC13292_01146, A0A378J1W3)
  2 5-aminolevulinate = porphobilinogen + 2 H2O + H(+) [RHEA:24064]
Step 2 of 4: hydroxymethylbilane synthase (EC 2.5.1.61). Genes: hemC (NCTC13292_00550, A0A378IZX9)
  4 porphobilinogen + H2O = hydroxymethylbilane + 4 NH4(+) [RHEA:13185]
Step 3 of 4: uroporphyrinogen-III synthase (EC 4.2.1.75). Genes: NCTC13292_00549 (A0A378IZJ2)
  hydroxymethylbilane = uroporphyrinogen III + H2O [RHEA:18965]
Step 4 of 4: uroporphyrinogen decarboxylase (EC 4.1.1.37). Genes: hemE (NCTC13292_00800, A0A378J2N0)
  uroporphyrinogen III + 4 H(+) = coproporphyrinogen III + 4 CO2 [RHEA:19865]

Sub-pathway: protoporphyrinogen-IX from coproporphyrinogen-III (O2 route)
Step 1 of 1: coproporphyrinogen oxidase (EC 1.3.3.3). Genes: hemF (NCTC13292_01842, A0A378J557)
  coproporphyrinogen III + O2 + 2 H(+) = protoporphyrinogen IX + 2 CO2 + 2 H2O [RHEA:18257]

Sub-pathway: protoporphyrin-IX from protoporphyrinogen-IX
Step 1 of 1. Genes: NCTC13292_01509 (A0A378J3J3)
  protoporphyrinogen IX + 3 A = protoporphyrin IX + 3 AH2 [RHEA:62000]
